Organism: Desulfosarcina widdelii. Proteins placed by automatic annotation (unreviewed entries).

Other members. Genes: pgpA (DSCW_06750, A0A5K7YXB3)

Pathway: phosphatidylglycerol biosynthesis (phospholipid metabolism) in Desulfosarcina widdelii.
